Organism: Panicum hallii
Source: MapMan bin assignment (PLAZA 5.0)

Initiation (8):
Pahal.2G074700, Pahal.2G324301, Pahal.2G491700, Pahal.3G503200, Pahal.9G018300, Pahal.9G112900, Pahal.9G149000, Pahal.9G256000

Double strand break initiation (10):
Pahal.1G034100, Pahal.3G002300, Pahal.4G002800, Pahal.4G020400, Pahal.6G038800, Pahal.6G299200, Pahal.7G108800, Pahal.8G002800, Pahal.9G085400, Pahal.9G639900

Double strand break processing (6):
Pahal.4G194900, Pahal.9G212800, Pahal.1G209100, Pahal.7G306300, Pahal.4G083000, Pahal.6G054800

DNA strand exchange (17):
Pahal.1G271100, Pahal.1G318400, Pahal.1G419000, Pahal.1G458200, Pahal.2G203400, Pahal.3G023900, Pahal.3G030600, Pahal.3G091066, Pahal.3G091100, Pahal.4G032100, Pahal.5G270100, Pahal.5G430600, Pahal.5G484800, Pahal.8G027700, Pahal.9G118400, Pahal.9G163600, Pahal.9G554400

Crossover (29):
Pahal.1G030300 Pahal.1G308500 Pahal.1G326000 Pahal.2G029400 Pahal.2G336700 Pahal.2G358900 Pahal.2G374800 Pahal.2G441900 Pahal.3G158400 Pahal.3G226700 Pahal.3G414800 Pahal.4G114300 Pahal.4G310900 Pahal.5G021300 Pahal.5G021400 Pahal.5G061400 Pahal.5G369200 Pahal.5G373200 Pahal.6G001200 Pahal.7G126700 Pahal.7G130800 Pahal.7G173000 Pahal.7G190700 Pahal.7G282300 Pahal.7G315000
Pahal.8G050100 Pahal.9G133600 Pahal.9G593800 Pahal.9G607700

Exit (2):
Pahal.6G024000, Pahal.2G347300

MapMan bin: Cell cycle organisation > mitosis and meiosis > meiotic recombination
Identifier: 13.3.5
Parent bin: Cell cycle organisation > mitosis and meiosis
Child terms with annotated genes: Cell cycle organisation > mitosis and meiosis > meiotic recombination > meiotic initiation (8); Cell cycle organisation > mitosis and meiosis > meiotic recombination > meiotic double strand break initiation (10); Cell cycle organisation > mitosis and meiosis > meiotic recombination > meiotic double strand break processing (6); Cell cycle organisation > mitosis and meiosis > meiotic recombination > DNA strand exchange (17); Cell cycle organisation > mitosis and meiosis > meiotic recombination > meiotic crossover (29); Cell cycle organisation > mitosis and meiosis > meiotic recombination > meiotic exit (2)
